Chromatin organisation > DNA methylation > RNA-directed DNA methylation (RdDM) pathway > non-canonical RdDM pathway > siRNA-binding factor (AGO2)
Solanum lycopersicum, MapMan bin assignment (PLAZA 5.0)

Identifier: 12.5.1.15.2
Parent bin: Chromatin organisation > DNA methylation > RNA-directed DNA methylation (RdDM) pathway > non-canonical RdDM pathway

Genes assigned to this bin (3):
- AGO3 (Argonaute 3)
- Solyc02g069270.2
- AGO2A (argonaute 2A)
